Glutamate metabolism in Cutibacterium acnes PA 15 2 L1
Subsystem of AGORA2 Cutibacterium acnes PA 15 2 L1, a genome-scale metabolic model of Cutibacterium acnes PA 15 2 L1, version 2.01. It holds 8 reactions and 9 genes.

1. glutamate racemase (GLUR), EC 5.1.1.3
   D-Glutamate ⇌ L-glutamate  (cytosol)
   Genes: Cutibacterium_acnes_PA_15_2_L1__.RAST.CDS.1753

2. Glutamine Synthetase (GLNS), EC 6.3.1.2
   ATP + L-glutamate + Ammonium → ADP + L-glutamine + H+ + phosphate  (cytosol)
   Genes: Cutibacterium_acnes_PA_15_2_L1__.RAST.CDS.744 or Cutibacterium_acnes_PA_15_2_L1__.RAST.CDS.737

3. glutaminase (GLUN), EC 1.4.1.13, 1.4.7.1, 3.5.1.2, 3.5.1.38, 4.3.3.6, 6.3.4.2, 6.3.5.2, 6.3.5.4, 6.3.5.5
   L-glutamine + H2O → L-glutamate + Ammonium  (cytosol)
   Genes: Cutibacterium_acnes_PA_15_2_L1__.RAST.CDS.2366

4. glutamate dehydrogenase (NAD) (GLUDxi), EC 1.4.1.4
   L-glutamate + H2O + NAD+ → 2-Oxoglutarate + H+ + NADH + Ammonium  (cytosol)
   Genes: Cutibacterium_acnes_PA_15_2_L1__.RAST.CDS.1410

5. glutamate dehydrogenase (NADP) (GLUDy), EC 1.4.1.4
   L-glutamate + H2O + NADP+ ⇌ 2-Oxoglutarate + H+ + NADPH + Ammonium  (cytosol)
   Genes: Cutibacterium_acnes_PA_15_2_L1__.RAST.CDS.1619

6. L-Glutamate:NADP+ oxidoreductase (transaminating) (GLUOX), EC 1.4.1.13
   2 L-glutamate + NADP+ ⇌ 2-Oxoglutarate + L-glutamine + H+ + NADPH  (cytosol)
   Genes: Cutibacterium_acnes_PA_15_2_L1__.RAST.CDS.1204 and Cutibacterium_acnes_PA_15_2_L1__.RAST.CDS.1203

7. 1-pyrroline-5-carboxylate dehydrogenase (P5CD), EC 1.5.1.12
   1-Pyrroline-5-carboxylate + 2 H2O + NAD+ → L-glutamate + H+ + NADH  (cytosol)
   Genes: Cutibacterium_acnes_PA_15_2_L1__.RAST.CDS.688

8. 1-pyrroline-5-carboxylate dehydrogenase (PUTA3), EC 1.5.1.12
   L-Glutamate 5-semialdehyde + H2O + NAD+ → L-glutamate + 2 H+ + NADH  (cytosol)
   Genes: Cutibacterium_acnes_PA_15_2_L1__.RAST.CDS.688

Genes: Cutibacterium_acnes_PA_15_2_L1__.RAST.CDS.744, Cutibacterium_acnes_PA_15_2_L1__.RAST.CDS.737, Cutibacterium_acnes_PA_15_2_L1__.RAST.CDS.1410, Cutibacterium_acnes_PA_15_2_L1__.RAST.CDS.1619, Cutibacterium_acnes_PA_15_2_L1__.RAST.CDS.2366, Cutibacterium_acnes_PA_15_2_L1__.RAST.CDS.1204, Cutibacterium_acnes_PA_15_2_L1__.RAST.CDS.1203, Cutibacterium_acnes_PA_15_2_L1__.RAST.CDS.1753, Cutibacterium_acnes_PA_15_2_L1__.RAST.CDS.688